Phytohormone action > auxin > biosynthesis
Petunia axillaris, MapMan bin assignment (PLAZA 5.0)

Identifier: 11.2.1
Parent bin: Phytohormone action > auxin
Child terms with annotated genes: Phytohormone action > auxin > biosynthesis > indole-3-pyruvic acid (IPyA) pathway (19); Phytohormone action > auxin > biosynthesis > indole-3-acetamide (IAM) pathway (1)

Phytohormone action > auxin > biosynthesis > indole-3-pyruvic acid (IPyA) pathway (19):
Peaxi162Scf00872g00019, Peaxi162Scf00125g00081, Peaxi162Scf00276g00810, Peaxi162Scf00183g00012, Peaxi162Scf00689g00027, Peaxi162Scf00517g00117, Peaxi162Scf00105g00110, Peaxi162Scf00031g00258, Peaxi162Scf00876g00114, Peaxi162Scf00066g01710, Peaxi162Scf00075g02122, Peaxi162Scf00872g00013, Peaxi162Scf00089g01520, Peaxi162Scf00517g00115, Peaxi162Scf00067g00414, Peaxi162Scf00047g00847, Peaxi162Scf00128g00028, Peaxi162Scf00560g00012, Peaxi162Scf00043g00098

Phytohormone action > auxin > biosynthesis > indole-3-acetamide (IAM) pathway (1):
Peaxi162Scf00471g00004
